Organism: Xenorhabdus miraniensis. Proteins placed by automatic annotation (unreviewed entries).

Sub-pathway: 4-amino-4-deoxy-alpha-L-arabinose undecaprenyl phosphate from UDP-4-deoxy-4-formamido-beta-L-arabinose and undecaprenyl phosphate
Step 1 of 2: undecaprenyl-phosphate 4-deoxy-4-formamido-L-arabinose transferase (EC 2.4.2.53). Genes: arnC (Xmir_03634, A0A2D0JLC8)
  UDP-4-deoxy-4-formamido-beta-L-arabinose + di-trans,octa-cis-undecaprenyl phosphate = 4-deoxy-4-formamido-alpha-L-arabinopyranosyl di-trans,octa-cis-undecaprenyl phosphate + UDP [RHEA:27722]
Step 2 of 2: 4-deoxy-4-formamido-L-arabinose-phosphoundecaprenol deformylase (EC 3.5.1.n3). Genes: arnD (Xmir_03632, A0A2D0JLM7)
  4-deoxy-4-formamido-alpha-L-arabinopyranosyl di-trans,octa-cis-undecaprenyl phosphate + H2O = 4-amino-4-deoxy-alpha-L-arabinopyranosyl di-trans,octa-cis-undecaprenyl phosphate + formate [RHEA:27734]

Pathway: 4-amino-4-deoxy-alpha-L-arabinose undecaprenyl phosphate biosynthesis (glycolipid biosynthesis) in Xenorhabdus miraniensis.
